Pyridoxal 5'-phosphate salvage in Oceanihabitans sediminis

Class: Cofactor metabolism. Proteins placed by automatic annotation (unreviewed entries).

Sub-pathway: pyridoxal 5'-phosphate from pyridoxine 5'-phosphate
Step 1 of 1: pyridoxal 5'-phosphate synthase (EC 1.4.3.5). Genes: pdxH (DU428_11405, A0A368P408)
  pyridoxine 5'-phosphate + O2 = pyridoxal 5'-phosphate + H2O2 [RHEA:15149]
  pyridoxamine 5'-phosphate + O2 + H2O = pyridoxal 5'-phosphate + H2O2 + NH4(+) [RHEA:15817]
